Tryptophan metabolism in Lachnospiraceae nov ERR1022303
Subsystem of AGORA2 Lachnospiraceae nov ERR1022303, a genome-scale metabolic model of Lachnospiraceae nov ERR1022303, version 2.01. It holds 9 reactions and 8 genes.
Reactions are grouped by the subsystem they have in other AGORA2 strains.

1. Acetyl Coenzyme A C-Acetyltransferase (ACACT1r), EC 2.3.1.9
   2 Acetyl-CoA ⇌ Acetoacetyl-CoA + CoA  (cytoplasm)
   Genes: ERR1022303.contigs.RAST.CDS.1619 or ERR1022303.contigs.RAST.CDS.1619
   Rhea 21039; KEGG R00238; MetaNetX MNXR95194

2. anthranilate synthase (ANS), EC 4.1.3.27
   chorismate + L-glutamine → anthranilate + L-glutamate + H+ + Pyruvate  (cytoplasm)
   Genes: ERR1022303.contigs.RAST.CDS.639 and ERR1022303.contigs.RAST.CDS.640
   MetaNetX MNXR32743

3. anthranilate phosphoribosyltransferase (ANPRT), EC 2.4.2.18
   anthranilate + 5-Phospho-alpha-D-ribose 1-diphosphate → Diphosphate + N-(5-Phospho-D-ribosyl)anthranilate  (cytoplasm)
   Genes: ERR1022303.contigs.RAST.CDS.1997
   MetaNetX MNXR68365

4. phosphoribosylanthranilate isomerase (PRAI), EC 5.3.1.24
   N-(5-Phospho-D-ribosyl)anthranilate ⇌ 1-(2-Carboxyphenylamino)-1-deoxy-D-ribulose 5-phosphate  (cytoplasm)
   Genes: ERR1022303.contigs.RAST.CDS.637
   MetaNetX MNXR4422

5. indole-3-glycerol-phosphate synthase (IGPS), EC 4.1.1.48
   1-(2-Carboxyphenylamino)-1-deoxy-D-ribulose 5-phosphate + H+ → C-(3-Indolyl)-glycerol 3-phosphate + CO2 + H2O  (cytoplasm)
   Genes: ERR1022303.contigs.RAST.CDS.638
   MetaNetX MNXR3091

6. tryptophan synthase (indoleglycerol phosphate) (TRPS1), EC 4.2.1.20
   C-(3-Indolyl)-glycerol 3-phosphate + L-serine → Glyceraldehyde 3-phosphate + H2O + L-tryptophan  (cytoplasm)
   Genes: ERR1022303.contigs.RAST.CDS.636 and ERR1022303.contigs.RAST.CDS.635
   MetaNetX MNXR7565

7. (1S,2R)-1-C-(indol-3-yl)glycerol 3-phosphate (TRPS3r), EC 4.2.1.20
   C-(3-Indolyl)-glycerol 3-phosphate ⇌ Glyceraldehyde 3-phosphate + Indole  (cytoplasm)
   Genes: ERR1022303.contigs.RAST.CDS.636 and ERR1022303.contigs.RAST.CDS.635
   MetaNetX MNXR9546

8. tryptophan synthase (indole) (TRPS2), EC 4.2.1.122, 4.2.1.20
   Indole + L-serine → H2O + L-tryptophan  (cytoplasm)
   Genes: ERR1022303.contigs.RAST.CDS.635 and ERR1022303.contigs.RAST.CDS.636

9. anthranilate synthase 2 (ANS2), EC 4.1.3.27
   chorismate + Ammonium → anthranilate + H2O + H+ + Pyruvate  (cytoplasm)
   Genes: ERR1022303.contigs.RAST.CDS.639 and ERR1022303.contigs.RAST.CDS.640
   MetaNetX MNXR81688